SLC26A1: predicted functional interactions
Reactome functional interaction network. Organism: Homo sapiens.

- SLC26A1 has a predicted functional interaction (classifier score) with SLC26A2 (0.90), SLC26A3 (0.88), SLC26A5 (0.88), SLC26A7 (0.94), SLC26A9 (0.90).